Pathway: Parathyroid hormone synthesis, secretion and action - Crocuta crocuta (spotted hyena)
KEGG pathway ccru04928
Organism: Crocuta crocuta (spotted hyena) (Eukaryotes > Animals > Mammals > Carnivora)
The steps and any description are KEGG's general ones. This genome's genes are matched to them by orthology.
Only part of this genome's gene assignments is listed here.
Class: Organismal Systems > Endocrine system

Interactions and regulation (reference wiring, genes placed by orthology)
* GNAI1/GNAI3/GNAI2 inhibits ADCY1 group (ADCY1, ADCY2, ADCY3, ADCY4, ADCY5, ADCY6, ADCY7, ADCY8, ADCY9).
* ADCY1 group activates 3',5'-Cyclic AMP.
* GNA11/144227671 [GNAQ] activates PLCB1 group (PLCB1, PLCB4, PLCB3, PLCB2).
* PLCB1 group activates D-myo-Inositol 1,4,5-trisphosphate.
* D-myo-Inositol 1,4,5-trisphosphate activates ITPR1/ITPR2.
* FGF23 activates FGFR1.
* FGFR1 binds KL.
* Calcitriol activates VDR.
* The complex of FGFR1 + KL indirectly activates MAPK1/MAPK3.
* MAPK1/MAPK3 activates SGK1 by phosphorylation.
* MAPK1/MAPK3 indirectly inhibits CYP27B1.
* MAPK1/MAPK3 indirectly activates CYP24A1.
* SGK1 activates WNK3 group (WNK3, WNK1, WNK2, WNK4) and NHERF1 by phosphorylation.
* Calcium cation activates PRKCA/PRKCB/PRKCG.
* PRKCA/PRKCB/PRKCG activates NHERF1 by phosphorylation.
* PTH1R activates ARRB2/ARRB1, GNA11/144227671 [GNAQ], 144243261 [GNAS], GNA13 and GNAI1/GNAI3/GNAI2.
* PLCB1 group activates Diacylglycerol.
* Diacylglycerol activates PRKCA/PRKCB/PRKCG.
* GNA13 activates ARHGEF1/ARHGEF11.
* ARHGEF1/ARHGEF11 activates RHOA.
* RHOA activates PLD2/PLD1.
* 144243261 [GNAS] activates ADCY1 group.
* 3',5'-Cyclic AMP activates PRKACA/PRKACB.
* PRKACA/PRKACB indirectly activates CYP27B1.
* PRKACA/PRKACB indirectly inhibits CYP24A1 and MEF2A/MEF2C.
* PRKACA/PRKACB activates NHERF1 and CREB1 group (CREB1, CREB3L3, CREB3, CREB3L4, CREB3L1, CREB3L2, ATF4, CREB5, ATF6B) by phosphorylation.
* PRKACA/PRKACB indirectly induces expression of NR4A2.
* NR4A2 induces expression of FGF23.
* MEF2A/MEF2C induces expression of SOST.
* CREB1 group induces expression of TNFSF11, BCL2, CDKN1A and FOS.
* ARRB2/ARRB1 activates ARAF/BRAF/RAF1.
* ARAF/BRAF/RAF1 activates MAP2K1 by phosphorylation.
* MAP2K1 activates MAPK1/MAPK3 by phosphorylation.
* GNAI1/GNAI3/GNAI2 activates MMP14 group (MMP14, MMP16, MMP24, MMP25).
* MMP14 group activates HBEGF.
* HBEGF activates EGFR.
* EGFR indirectly activates MAPK1/MAPK3.
* JUND induces expression of LRP6/LRP5.

Genes
* PLD2 (144217242): phospholipase D1/2 [K01115; EC 3.1.4.4]
* PLD1 (144231240): phospholipase D1/2 [K01115; EC 3.1.4.4]
* BCL2 (144242671): apoptosis regulator Bcl-2 [K02161]
* PRKCA (144244983): classical protein kinase C alpha type [K02677; EC 2.7.11.13]
* LRP6 (144225283): low density lipoprotein receptor-related protein 5/6 [K03068]
* LRP5 (144233564): low density lipoprotein receptor-related protein 5/6 [K03068]
* PRKACA (144232647): protein kinase A [K04345; EC 2.7.11.11]
* PRKACB (144237388): protein kinase A [K04345; EC 2.7.11.11]
* EGFR (144232991): epidermal growth factor receptor [K04361; EC 2.7.10.1]
* FGFR1 (144235898): fibroblast growth factor receptor 1 [K04362; EC 2.7.10.1]
* BRAF (144245731): B-Raf proto-oncogene serine/threonine-protein kinase [K04365; EC 2.7.11.1]
* RAF1 (144221159): RAF proto-oncogene serine/threonine-protein kinase [K04366; EC 2.7.11.1]
* MAP2K1 (144217272): mitogen-activated protein kinase kinase 1 [K04368; EC 2.7.12.2]
* MAPK1 (144216498): mitogen-activated protein kinase 1/3 [K04371; EC 2.7.11.24]
* MAPK3 (144228564): mitogen-activated protein kinase 1/3 [K04371; EC 2.7.11.24]
* ATF4 (144226517): cyclic AMP-dependent transcription factor ATF-4 [K04374]
* FOS (144220477): proto-oncogene protein c-fos [K04379]
* ARRB2 (144217222): beta-arrestin [K04439]
* ARRB1 (144241785): beta-arrestin [K04439]
* JUND (144242382): transcription factor jun-D [K04449]
* MEF2C (144237307): MADS-box transcription enhancer factor 2C [K04454]
* RHOA (144242152): Ras homolog gene family, member A [K04513]
* PTH1R (144242397): parathyroid hormone receptor 1 [K04585]
* GNAI1 (144218587): guanine nucleotide-binding protein G(i) subunit alpha [K04630]
* GNAI3 (144232748): guanine nucleotide-binding protein G(i) subunit alpha [K04630]
* GNAI2 (144242191): guanine nucleotide-binding protein G(i) subunit alpha [K04630]
* 144243261: neuroendocrine secretory protein 55-like [K04632]
* 144227671: guanine nucleotide-binding protein G(q) subunit alpha [K04634]
* GNA11 (144218920): guanine nucleotide-binding protein subunit alpha-11 [K04635]
* GNA13 (144244965): guanine nucleotide-binding protein subunit alpha-13 [K04639]
* SP1 (144222804): transcription factor Sp1 [K04684]
* ITPR1 (144231304): inositol 1,4,5-triphosphate receptor type 1 [K04958]
* ITPR2 (144240273): inositol 1,4,5-triphosphate receptor type 2 [K04959]
* TNFSF11 (144232824): tumor necrosis factor ligand superfamily member 11 [K05473]
* PLCB1 (144219189): phosphatidylinositol phospholipase C, beta [K05858; EC 3.1.4.11]
* PLCB4 (144219198): phosphatidylinositol phospholipase C, beta [K05858; EC 3.1.4.11]
* PLCB3 (144227830): phosphatidylinositol phospholipase C, beta [K05858; EC 3.1.4.11]
* PLCB2 (144231817): phosphatidylinositol phospholipase C, beta [K05858; EC 3.1.4.11]
* CREB1 (144237512): cyclic AMP-responsive element-binding protein 1 [K05870]
* CDKN1A (144224071): cyclin-dependent kinase inhibitor 1A [K06625]
* CYP24A1 (144243334): vitamin D3 24-hydroxylase [K07436; EC 1.14.15.16]
* CYP27B1 (144226141): calcidiol 1-monooxygenase (25-hydroxyvitamin D3 1alpha-hydroxylase) [K07438; EC 1.14.15.18]
* MMP14 (144236711): matrix metalloproteinase-14 (membrane-inserted) [K07763; EC 3.4.24.80]
* MMP16 (144237590): matrix metalloproteinase-16 (membrane-inserted) [K07996; EC 3.4.24.-]
* MMP24 (144235711): matrix metalloproteinase-24 (membrane-inserted) [K08002; EC 3.4.24.-]
* MMP25 (144230421): matrix metalloproteinase-25 (membrane-inserted) [K08003; EC 3.4.24.-]
* ADCY1 (144232996): adenylate cyclase 1 [K08041; EC 4.6.1.1]
* ADCY2 (144219446): adenylate cyclase 2 [K08042; EC 4.6.1.1]
* ADCY3 (144239861): adenylate cyclase 3 [K08043; EC 4.6.1.1]
* ADCY4 (144236771): adenylate cyclase 4 [K08044; EC 4.6.1.1]
* ADCY5 (144234334): adenylate cyclase 5 [K08045; EC 4.6.1.1]
* ADCY6 (144222713): adenylate cyclase 6 [K08046; EC 4.6.1.1]
* ADCY7 (144220895): adenylate cyclase 7 [K08047; EC 4.6.1.1]
* ADCY8 (144219891): adenylate cyclase 8 [K08048; EC 4.6.1.1]
* ADCY9 (144230301): adenylate cyclase 9 [K08049; EC 4.6.1.1]
* HBEGF (144235249): heparin-binding EGF-like growth factor [K08523]
* RXRA (144240326): retinoid X receptor alpha [K08524]
* RXRG (144228198): retinoid X receptor gamma [K08526]
* VDR (144222958): vitamin D3 receptor [K08539]
* NR4A2 (144234428): nuclear receptor subfamily 4 group A member 2 [K08558]
* ARAF (144230566): A-Raf proto-oncogene serine/threonine-protein kinase [K08845; EC 2.7.11.1]
* WNK3 (144226856): WNK lysine deficient protein kinase [K08867; EC 2.7.11.1]
* WNK1 (144227540): WNK lysine deficient protein kinase [K08867; EC 2.7.11.1]
* WNK2 (144239779): WNK lysine deficient protein kinase [K08867; EC 2.7.11.1]
* WNK4 (144244125): WNK lysine deficient protein kinase [K08867; EC 2.7.11.1]
* CREB5 (144240982): cyclic AMP-responsive element-binding protein 5 [K09047]
* CREB3L3 (144216861): cyclic AMP-responsive element-binding protein 3 [K09048]
* CREB3 (144225070): cyclic AMP-responsive element-binding protein 3 [K09048]
* CREB3L4 (144231608): cyclic AMP-responsive element-binding protein 3 [K09048]
* CREB3L1 (144234170): cyclic AMP-responsive element-binding protein 3 [K09048]
* CREB3L2 (144245689): cyclic AMP-responsive element-binding protein 3 [K09048]
* ATF6B (144229006): cyclic AMP-dependent transcription factor ATF-6 beta [K09049]
* MEF2A (144230177): MADS-box transcription enhancer factor 2A [K09260]
* ARHGEF1 (144234844): Rho guanine nucleotide exchange factor 1 [K12330]
* ARHGEF11 (144231671): Rho guanine nucleotide exchange factor 11 [K12331]
* 144221090: cAMP-specific phosphodiesterase 4 [K13293; EC 3.1.4.53]
* PDE4A (144234645): cAMP-specific phosphodiesterase 4 [K13293; EC 3.1.4.53]
* PDE4B (144241693): cAMP-specific phosphodiesterase 4 [K13293; EC 3.1.4.53]
* PDE4C (144242204): cAMP-specific phosphodiesterase 4 [K13293; EC 3.1.4.53]
* SGK1 (144241436): serum/glucocorticoid-regulated kinase 1 [K13302; EC 2.7.11.1]
* NHERF1 (144223448): sodium/hydrogen exchange regulatory cofactor NHE-RF1 [K13365]
* SLC12A3 (144220926): solute carrier family 12 (sodium/chloride transporter), member 3 [K14426]
* KL (144222104): klotho [K14756; EC 3.2.1.31]
* SOST (144217993): sclerostin [K16834]
* PRKCB (144228651): classical protein kinase C beta type [K19662; EC 2.7.11.13]
* PRKCG (144225799): classical protein kinase C gamma type [K19663; EC 2.7.11.13]
* GCM1 (144222356): chorion-specific transcription factor GCM [K21598]
* GCM2 (144236321): chorion-specific transcription factor GCM [K21598]
* FGF23 (144227376): fibroblast growth factor 23 [K22428]
